Pathway: Cysteine and methionine metabolism - Rodentibacter haemolyticus
KEGG pathway rhae00270
Organism: Rodentibacter haemolyticus (Prokaryotes > Bacteria > other Gammaproteobacteria > Rodentibacter)
Derived from the reference map by orthology, which does not show that the pathway is active here.
Only part of this genome's gene assignments is listed here.
Class: Metabolism > Amino acid metabolism

Cysteine and methionine are sulfur-containing amino acids. Cysteine is synthesized from serine through different pathways in different organism groups. In bacteria and plants, cysteine is converted from serine (via acetylserine) by transfer of hydrogen sulfide. In animals, methionine-derived homocysteine is used as sulfur source and its condensation product with serine (cystathionine) is converted to cysteine. Cysteine is metabolized to pyruvate in multiple routes. Methionine is an essential amino acid, which animals cannot synthesize. In bacteria and plants, methionine is synthesized from aspartate. S-Adenosylmethionine (SAM), synthesized from methionine and ATP, is a methyl group donor in many important transfer reactions including DNA methylation for regulation of gene expression. SAM may also be used to regenerate methionine in the methionine salvage pathway.

## Methionine biosynthesis, aspartate => homoserine => methionine (module M00017, complete in this genome)
(1) L-Aspartate => 4-Phospho-L-aspartate. ATP + L-Aspartate <=> ADP + 4-Phospho-L-aspartate (R00480, EC 2.7.2.4). Catalysed by aspartate kinase: lysC (IHV77_10845); bifunctional aspartokinase / homoserine dehydrogenase 1: thrA (IHV77_02940).
(2) 4-Phospho-L-aspartate => L-Aspartate 4-semialdehyde. L-Aspartate 4-semialdehyde + Orthophosphate + NADP+ <=> 4-Phospho-L-aspartate + NADPH + H+ (R02291, EC 1.2.1.11). Catalysed by aspartate-semialdehyde dehydrogenase: asd (IHV77_07275).
(3) L-Aspartate 4-semialdehyde <=> L-Homoserine. L-Homoserine + NAD+ <=> L-Aspartate 4-semialdehyde + NADH + H+ (R01773, EC 1.1.1.3). Catalysed by bifunctional aspartokinase / homoserine dehydrogenase 1: thrA. Alternatively: L-Homoserine + NADP+ <=> L-Aspartate 4-semialdehyde + NADPH + H+ (R01775, EC 1.1.1.3). Catalysed by bifunctional aspartokinase / homoserine dehydrogenase 1: thrA.
(4) L-Homoserine <=> O-Succinyl-L-homoserine. Succinyl-CoA + L-Homoserine <=> CoA + O-Succinyl-L-homoserine (R01777, EC 2.3.1.46). Catalysed by homoserine O-acetyltransferase/O-succinyltransferase: IHV77_10855.
(5) O-Succinyl-L-homoserine => L-Cystathionine. O-Succinyl-L-homoserine + L-Cysteine <=> L-Cystathionine + Succinate (R03260, EC 2.5.1.48). Catalysed by cystathionine gamma-synthase: IHV77_01825.
(6) From the product of step 3: L-Homoserine => O-Phospho-L-homoserine. ATP + L-Homoserine <=> ADP + O-Phospho-L-homoserine (R01771, EC 2.7.1.39). Catalysed by homoserine kinase: thrB (IHV77_02935).
(7) O-Phospho-L-homoserine => L-Cystathionine. Reaction R13363.
(8) L-Cystathionine => L-Homocysteine. L-Cystathionine + H2O <=> L-Homocysteine + Ammonia + Pyruvate (R01286, EC 4.4.1.13). Catalysed by cysteine-S-conjugate beta-lyase: metC (IHV77_01430).
(9) L-Homocysteine => L-Methionine. 5-Methyltetrahydrofolate + L-Homocysteine <=> Tetrahydrofolate + L-Methionine (R00946, EC 2.1.1.13). Catalysed by 5-methyltetrahydrofolate--homocysteine methyltransferase: metH (IHV77_04705). Alternatively: 5-Methyltetrahydropteroyltri-L-glutamate + L-Homocysteine <=> Tetrahydropteroyltri-L-glutamate + L-Methionine (R04405, EC 2.1.1.14). Catalysed by 5-methyltetrahydropteroyltriglutamate--homocysteine methyltransferase: metE (IHV77_11335).

## Cysteine biosynthesis, serine => cysteine (module M00021, complete in this genome)
(1) L-Serine <=> O-Acetyl-L-serine. L-Serine + Acetyl-CoA <=> O-Acetyl-L-serine + CoA (R00586, EC 2.3.1.30). Catalysed by serine O-acetyltransferase: cysE (IHV77_07170).
(2) O-Acetyl-L-serine + Hydrogen sulfide => L-Cysteine. O-Acetyl-L-serine + Hydrogen sulfide <=> L-Cysteine + Acetate (R00897, EC 2.5.1.47). Catalysed by cysteine synthase: cysK (IHV77_05645).

## Cysteine biosynthesis, methionine => cysteine (module M00609, partly present)
(1) L-Methionine => S-Adenosyl-L-methionine. Orthophosphate + Diphosphate + S-Adenosyl-L-methionine <=> ATP + L-Methionine + H2O (R00177, EC 2.5.1.6). Catalysed by S-adenosylmethionine synthetase: metK (IHV77_10285).
(2) S-Adenosyl-L-methionine => S-Adenosyl-L-homocysteine. Reaction R10404.
(3) S-Adenosyl-L-homocysteine => S-Ribosyl-L-homocysteine. S-Adenosyl-L-homocysteine + H2O <=> S-Ribosyl-L-homocysteine + Adenine (R00194, EC 3.2.2.9). Catalysed by adenosylhomocysteine nucleosidase: IHV77_10655.
(4) S-Ribosyl-L-homocysteine => L-Homocysteine. S-Ribosyl-L-homocysteine <=> (S)-4,5-Dihydroxypentane-2,3-dione + L-Homocysteine (R01291, EC 4.4.1.21). Catalysed by S-ribosylhomocysteine lyase: luxS (IHV77_06395).
(5) L-Homocysteine => L-Cystathionine. Reaction R10305.
(6) L-Cystathionine <=> L-Cysteine. Reaction R01001.

## Further reactions
- 5'-Methylthioadenosine => 5-Methylthio-D-ribose. 5'-Methylthioadenosine + H2O <=> Adenine + 5-Methylthio-D-ribose (R01401, EC 3.2.2.9). Catalysed by adenosylhomocysteine nucleosidase: IHV77_10655.
- 5'-Methylthioadenosine => S-Methyl-5-thio-D-ribose 1-phosphate. 5'-Methylthioadenosine + Orthophosphate <=> Adenine + S-Methyl-5-thio-D-ribose 1-phosphate (R01402, EC 2.4.2.28). Catalysed by purine-nucleoside/S-methyl-5'-thioadenosine phosphorylase / adenosine deaminase: pgeF (IHV77_04925).
- S-Adenosyl-L-methionine => S-Adenosyl-L-homocysteine. S-Adenosyl-L-methionine + DNA cytosine <=> S-Adenosyl-L-homocysteine + 5-Methylcytosine in DNA (R04858, EC 2.1.1.37). Catalysed by DNA (cytosine-5)-methyltransferase 1: IHV77_09180.
- L-Homoserine => O-Acetyl-L-homoserine. Acetyl-CoA + L-Homoserine <=> CoA + O-Acetyl-L-homoserine (R01776, EC 2.3.1.31). Catalysed by homoserine O-acetyltransferase/O-succinyltransferase: IHV77_10855.
- O-Acetyl-L-homoserine => L-Homocysteine. O-Acetyl-L-homoserine + Thiosulfate + Thioredoxin + H+ <=> L-Homocysteine + Sulfite + Thioredoxin disulfide + Acetate (R02026). Catalysed by cystathionine gamma-synthase: IHV77_01825.
- O-Acetyl-L-homoserine => L-Cystathionine. O-Acetyl-L-homoserine + L-Cysteine <=> L-Cystathionine + Acetate (R03217, EC 2.5.1.48). Catalysed by cystathionine gamma-synthase: IHV77_01825.
- O-Succinyl-L-homoserine => 2-Oxobutanoate. O-Succinyl-L-homoserine + H2O <=> 2-Oxobutanoate + Succinate + Ammonia (R00999, EC 2.5.1.48). Catalysed by cystathionine gamma-synthase: IHV77_01825.
- 2-Oxobutanoate <=> (S)-2-Aminobutanoate. (S)-2-Aminobutanoate + 2-Oxoglutarate <=> 2-Oxobutanoate + L-Glutamate (R10991, EC 2.6.1.42). Catalysed by branched-chain amino acid aminotransferase: IHV77_02180.
- O-Succinyl-L-homoserine => L-Homocysteine. O-Succinyl-L-homoserine + Hydrogen sulfide <=> L-Homocysteine + Succinate (R01288, EC 2.5.1.48). Catalysed by cystathionine gamma-synthase: IHV77_01825.
- L-Cysteine <=> Pyruvate. L-Cysteine + H2O <=> Hydrogen sulfide + Pyruvate + Ammonia (R00782, EC 4.4.1.13). Catalysed by cysteine-S-conjugate beta-lyase: metC.
- 3-Sulfino-L-alanine => 3-Sulfinylpyruvate. 3-Sulfino-L-alanine + 2-Oxoglutarate <=> 3-Sulfinylpyruvate + L-Glutamate (R02619, EC 2.6.1.1). Catalysed by aspartate aminotransferase: IHV77_11300.
- L-Cysteine <=> Mercaptopyruvate. L-Cysteine + 2-Oxoglutarate <=> Mercaptopyruvate + Glutamate (R00896, EC 2.6.1.1). Catalysed by aspartate aminotransferase: IHV77_11300.
- L-Cysteate <=> 3-Sulfopyruvate. L-Cysteate + 2-Oxoglutarate <=> 3-Sulfopyruvate + L-Glutamate (R02433, EC 2.6.1.1). Catalysed by aspartate aminotransferase: IHV77_11300.
- L-Cystine => Thiocysteine. L-Cystine + H2O <=> Pyruvate + Ammonia + Thiocysteine (R02408, EC 4.4.1.13). Catalysed by cysteine-S-conjugate beta-lyase: metC.
- L-Serine => Dehydroalanine. L-Serine <=> Dehydroalanine + H2O (R00590, EC 4.3.1.17). Catalysed by L-serine dehydratase: IHV77_03310.
- O-Phospho-L-serine <=> 3-Phosphonooxypyruvate. O-Phospho-L-serine + 2-Oxoglutarate <=> 3-Phosphonooxypyruvate + L-Glutamate (R04173, EC 2.6.1.52). Catalysed by phosphoserine aminotransferase: serC (IHV77_10880).
- 3-Phosphonooxypyruvate <=> 3-Phospho-D-glycerate. 3-Phospho-D-glycerate + NAD+ <=> 3-Phosphonooxypyruvate + NADH + H+ (R01513, EC 1.1.1.95). Catalysed by D-3-phosphoglycerate dehydrogenase / 2-oxoglutarate reductase: serA (IHV77_06820).
- O-Phospho-L-serine => L-Cysteine. O-Phospho-L-serine + Hydrogen sulfide <=> L-Cysteine + Orthophosphate (R07274, EC 2.5.1.47). Catalysed by cysteine synthase: cysK.
- (2R)-3-Sulfolactate <=> 3-Sulfopyruvate. (2R)-3-Sulfolactate + NAD+ <=> 3-Sulfopyruvate + NADH + H+ (R07136, EC 1.1.1.37). Catalysed by malate dehydrogenase: mdh (IHV77_00315).

## Modules complete in this genome
- Cysteine biosynthesis, serine => cysteine (M00021)
- Methionine biosynthesis, aspartate => homoserine => methionine (M00017)
